Organism: Secale cereale
Source: MapMan bin assignment (PLAZA 5.0)

Genes assigned to this bin (7):
GWHGASIY002282, GWHGASIY002283, GWHGASIY002284, GWHGASIY002287, GWHGASIY002293, GWHGASIY002294, GWHGASIY030153

MapMan bin: Protein translocation > mitochondrion > inner mitochondrion membrane presequence-dependent insertion system > membrane insertase (Oxa1)
Identifier: 23.2.5.1
Parent bin: Protein translocation > mitochondrion > inner mitochondrion membrane presequence-dependent insertion system
